L-alanine degradation via dehydrogenase pathway in Mycobacterium intermedium

Class: Amino-acid degradation. Proteins placed by automatic annotation (unreviewed entries).

Sub-pathway: NH(3) and pyruvate from L-alanine
Step 1 of 1: alanine dehydrogenase (EC 1.4.1.1). Genes: BST27_02990 (A0A1E3SCU0)
  L-alanine + NAD(+) + H2O = pyruvate + NH4(+) + NADH + H(+) [RHEA:18405]
